L-proline biosynthesis in Caenispirillum salinarum AK4

Class: Amino-acid biosynthesis. Proteins placed by automatic annotation (unreviewed entries).

Sub-pathway: L-glutamate 5-semialdehyde from L-glutamate
Step 1 of 2: glutamate 5-kinase (EC 2.7.2.11). Genes: proB (C882_2495, K9HW07)
  L-glutamate + ATP = L-glutamyl 5-phosphate + ADP [RHEA:14877]
Step 2 of 2: glutamate-5-semialdehyde dehydrogenase (EC 1.2.1.41). Genes: proA (C882_2494, K9H2A8)
  L-glutamate 5-semialdehyde + phosphate + NADP(+) = L-glutamyl 5-phosphate + NADPH + H(+) [RHEA:19541]

Sub-pathway: L-proline from L-glutamate 5-semialdehyde
Step 1 of 1: pyrroline-5-carboxylate reductase (EC 1.5.1.2). Genes: proC (C882_2015, K9HEI6)
  L-proline + NADP(+) = (S)-1-pyrroline-5-carboxylate + NADPH + 2 H(+) [RHEA:14109]
  L-proline + NAD(+) = (S)-1-pyrroline-5-carboxylate + NADH + 2 H(+) [RHEA:14105]
